Organism: Helianthus annuus
Source: MapMan bin assignment (PLAZA 5.0)

Genes assigned to this bin (1):
- HanXRQChr07g0206851

MapMan bin: Photosynthesis > photophosphorylation > cytochrome b6/f complex > assembly > CCB cytochrome b6 maturation system (system IV) > assembly factor (CCB2)
Identifier: 1.1.2.9.1.2
Parent bin: Photosynthesis > photophosphorylation > cytochrome b6/f complex > assembly > CCB cytochrome b6 maturation system (system IV)
